617123.56 (emmamglass/ProbioticsAndWomensHealth): Alanine, aspartate and glutamate metabolism
Organism: Lachnoanaerobaculum umeaense
11 reactions and 19 genes.
The model file names no subsystems; reactions are grouped by the subsystem or pathway that their identifiers have in BiGG, VMH, KEGG or MetaCyc, so a group may be only a fragment of its pathway.
Gene identifiers with a prefix, such as avc:NCTC10951_01568, appear to be sequence matches in KEGG and can belong to other species.

reaction | equation | compartment | EC | gene rule | PMID
L-Alanine:NAD+ oxidoreductase (deaminating) | H2O + NAD + L-Alanine ⇌ NADH + NH3 + Pyruvate + H+ | cytosol | 1.4.1.1 | avc:NCTC10951_01568 | -
Glucosamine--Fructose-6-Phosphate Aminotransferase (Isomerizing) | L-Glutamine + D-fructose-6-phosphate ⇌ L-Glutamate + D-Glucosamine phosphate | cytosol | 2.6.1.16 | lua:D4A81_09700 | -
GOGAT | NADP + 2 L-Glutamate ⇌ NADPH + 2-Oxoglutarate + L-Glutamine + H+ | cytosol | 1.4.1.13 | str:Sterm_0793 or rev:HUE57_11660 or lua:D4A81_07780 or lua:D4A81_04540 | -
Glutamate Dehydrogenase 2 | H2O + NADP + L-Glutamate ⇌ NADPH + NH3 + 2-Oxoglutarate + H+ | cytosol | 1.4.1.3, 1.4.1.4 | str:Sterm_0793 or lua:D4A81_02740 or rev:HUE57_11660 or mbj:KQ51_01037 or lua:D4A81_07780 or lua:D4A81_04540 | -
2-oxoglutarate-glutamate aminotransferase | 2-Oxoglutarate + L-Aspartate ⇌ L-Glutamate + Oxaloacetate | cytosol | 2.6.1.1 | lua:D4A81_05795 | -
Glutamate-Ammonia Ligase | ATP + NH3 + L-Glutamate → ADP + Phosphate + L-Glutamine + H+ | cytosol | 6.3.1.2 | lua:D4A81_07975 or lua:D4A81_01540 | -
GLUN | H2O + L-Glutamine → NH3 + L-Glutamate | cytosol | 3.5.1.2, 3.5.1.38, 6.3.5.4 | lua:D4A81_01445 or lua:D4A81_00430 or haxi:HAALTHF_04080n or bprs:CK3_23160 | -
L-Aspartate:ammonia ligase (AMP-forming) | ATP + NH3 + L-Aspartate → L-Asparagine + PPi + AMP + 2 H+ | cytosol | 6.3.1.1, 6.3.5.4 | lua:D4A81_01125 | -
ASNN | H2O + L-Asparagine → NH3 + L-Aspartate | cytosol | 3.5.1.1, 3.5.1.38 | lua:D4A81_05920 | -
ARGSS | Citrulline + ATP + L-Aspartate → L-Argininosuccinate + PPi + AMP + 2 H+ | cytosol | 6.3.4.5 | lua:D4A81_07940 | -
2-(Nomega-L-arginino)succinate arginine-lyase (fumarate-forming) | L-Argininosuccinate ⇌ L-Arginine + Fumarate | cytosol | 4.3.2.1 | lua:D4A81_05785 | -

Genes: lua:D4A81_09700, lua:D4A81_01445, lua:D4A81_00430, haxi:HAALTHF_04080n, bprs:CK3_23160, str:Sterm_0793, rev:HUE57_11660, lua:D4A81_07780, lua:D4A81_04540, lua:D4A81_02740, mbj:KQ51_01037, lua:D4A81_01125, lua:D4A81_07940, lua:D4A81_05920, lua:D4A81_05785, lua:D4A81_07975, lua:D4A81_01540, lua:D4A81_05795, avc:NCTC10951_01568